Lipoprotein biosynthesis (diacylglyceryl transfer) in Mogibacterium diversum

Class: Protein modification. Proteins placed by automatic annotation (unreviewed entries).

Member: phosphatidylglycerol--prolipoprotein diacylglyceryl transferase (EC 2.5.1.145). Genes: lgt (C5Q96_01720, A0A2S0L2Z6)
  L-cysteinyl-[prolipoprotein] + a 1,2-diacyl-sn-glycero-3-phospho-(1'-sn-glycerol) = an S-1,2-diacyl-sn-glyceryl-L-cysteinyl-[prolipoprotein] + sn-glycerol 1-phosphate + H(+) [RHEA:56712]
